Escherichia coli K-12 ER3445
============================

Carbohydrate-active enzymes of this genome, by CAZy family (locus or protein name [GenBank protein]).
Taxonomy ID: 83333
Lineage: cellular organisms; Bacteria; Pseudomonadati; Pseudomonadota; Gammaproteobacteria; Enterobacterales; Enterobacteriaceae; Escherichia; Escherichia coli
Glycoside Hydrolases (GH) in 46 proteins; GlycosylTransferases (GT) in 41 proteins; Carbohydrate Esterases (CE) in 5 proteins; Carbohydrate-Binding Modules (CBM) in 10 proteins

GH1
  SH03_18680 [AKD76374.1]
  SH03_17730 [AKD76368.1]
  SH03_00100 [AKD72059.1]
GH2
  SH03_19570 (EbgA) [AKD75626.1]
  SH03_12070 [AKD74256.1]
  SH03_05505 (LacZ) [AKD73040.1]
GH3
  SH03_14735 [AKD74744.1]
  SH03_09480 [AKD73776.1]
GH4
  SH03_12680 [AKD74369.1]
  SH03_02170 [AKD72425.1]
  SH03_22705 (fragment) [AKD76214.1]
GH8
  SH03_21855 [AKD76052.1]
GH13
  SH03_10470 [AKD73956.1]
  SH03_22100 (MalS) [AKD76097.1]
  SH03_02795 [AKD72543.1]
  SH03_13695 [AKD74559.1]
GH23
  SH03_16915 [AKD75155.1]
  SH03_18985 (MltC) [AKD75521.1]
  SH03_03680 [AKD72700.1]
  SH03_09825 (EmtA) [AKD73840.1]
GH23+CBM50+CBM50
  SH03_04800 (MltD) [AKD72909.1]
GH24
  SH03_11760 [AKD74197.1]
  SH03_06585 [AKD73244.1]
GH25
  SH03_14575 [AKD74714.1]
GH31
  SH03_22550 [AKD76185.1]
  SH03_00880 [AKD72193.1]
GH37
  SH03_09845 (TreA) [AKD73843.1]
  SH03_21790 (TreF) [AKD76042.1]
GH38
  SH03_07510 [AKD73415.1]
GH43+CBM91
  SH03_05130 [AKD72969.1]
GH63
  SH03_19590 [AKD75630.1]
GH65
  SH03_10505 [AKD73963.1]
GH73
  SH03_22095 [AKD76096.1]
  SH03_09350 (FlgJ) [AKD73750.1]
GH77
  SH03_21250 (MalQ) [AKD75941.1]
GH102
  SH03_18225 (MltA) [AKD75383.1]
GH103
  SH03_17655 [AKD75274.1]
GH186
  SH03_09185 (MdoG) [AKD73718.1]
  SH03_11080 (MdoD) [AKD74066.1]
GHnc
  SH03_18440 (fragment) [AKD75421.1]
  SH03_09430 [AKD73766.1]
GT2
  SH03_22345 [AKD76144.1]
  SH03_14360 [AKD74673.1]
  SH03_14340 [AKD74669.1]
  SH03_15880 [AKD74961.1]
  SH03_15390 [AKD74866.1]
  SH03_21865 (BcsA) [AKD76054.1]
  SH03_09045 [AKD73694.1]
  SH03_09190 [AKD76305.1]
  SH03_05595 [AKD73056.1]
GT4
  SH03_14225 [AKD74647.1]
  SH03_14315 [AKD74664.1]
  SH03_22425 [AKD76160.1]
  SH03_14285 [AKD74658.1]
  SH03_22410 [AKD76157.1]
GT5
  SH03_21310 (GlgA) [AKD75952.1]
GT8
  SH03_22405 [AKD76156.1]
  SH03_22400 [AKD76155.1]
GT9
  SH03_22385 [AKD76152.1]
  SH03_22430 [AKD76161.1]
  SH03_22370 [AKD76149.1]
  SH03_22375 [AKD76150.1]
GT19
  SH03_04650 (LpxB) [AKD72885.1]
GT20
  SH03_13535 [AKD74530.1]
GT26
  SH03_00460 [AKD72121.1]
GT28
  SH03_04190 (MurG) [AKD72795.1]
GT30
  SH03_22435 [AKD76162.1]
GT35
  SH03_21255 [AKD75942.1]
  SH03_21305 [AKD75951.1]
GT51
  SH03_04490 (MrcB) [AKD72853.1]
  SH03_16720 [AKD75118.1]
  SH03_21145 (MrcA) [AKD75921.1]
GT56
  SH03_00450 [AKD72119.1]
GT73
  SH03_22390 [AKD76153.1]
GT83
  SH03_15405 (ArnT) [AKD74869.1]
GT113
  SH03_14235 [AKD74649.1]
GT119
  SH03_07015 [AKD73326.1]
  SH03_04185 [AKD72794.1]
GT120
  SH03_00455 [AKD72120.1]
GT121
  SH03_22380 [AKD76151.1]
GT131
  SH03_14240 [AKD74650.1]
GTnc
  SH03_14350 [AKD74671.1]
CE4+GH153
  SH03_09050 (PgaB) [AKD73695.1]
CE8
  SH03_07730 [AKD73451.1]
CE9
  SH03_07210 (NagA) [AKD73358.1]
  SH03_19860 (fragment) [AKD75680.1]
CE11
  SH03_04220 (LpxC) [AKD72801.1]
CBM5+CBM5+CBM5+CBM5+CBM5+GH18
  SH03_20850 [AKD75863.1]
CBM34+GH13
  SH03_05805 [AKD73093.1]
CBM48+GH13
  SH03_21325 [AKD75955.1]
  SH03_21320 [AKD75954.1]
CBM50
  SH03_17455 [AKD75245.1]
  SH03_17865 (NlpD) [AKD75312.1]
  SH03_18495 [AKD75430.1]
  SH03_13345 [AKD74494.1]